Organism: Raphanus raphanistrum
Source: PlantRegMap
Method: promoter scan with the factor's binding motif, no further support

Genes with the motif in their promoter (1271):
RrC1003_p4 RrC1006_p5 RrC1007_p4 RrC100_p4 RrC10124_p1 RrC1013_p8 RrC10151_p2 RrC10200_p2 RrC1020_p1 RrC10211_p2 RrC10228_p2 RrC1023_p4 RrC1023_p5 RrC10259_p2 RrC10263_p1 RrC1026_p1 RrC10287_p1 RrC10293_p1 RrC10293_p2 RrC10323_p1 RrC10324_p1 RrC1033_p6 RrC1034_p7 RrC1034_p8 RrC10366_p2
RrC10399_p2 RrC10402_p1 RrC10438_p2 RrC1045_p2 RrC10474_p1 RrC10487_p1 RrC104_p4 RrC104_p5 RrC10502_p1 RrC10516_p2 RrC1051_p6 RrC10532_p2 RrC10533_p1 RrC10537_p1 RrC10548_p1 RrC10601_p1 RrC10608_p1 RrC1060_p5 RrC10612_p1 RrC1062_p5 RrC10631_p1 RrC10647_p1 RrC1064_p2 RrC1071_p1 RrC10723_p1
RrC1072_p2 RrC10747_p3 RrC10749_p1 RrC10757_p1 RrC10785_p1 RrC1078_p8 RrC10795_p2 RrC1080_p1 RrC10817_p1 RrC10831_p1 RrC10843_p1 RrC10851_p1 RrC1086_p1 RrC10887_p1 RrC10906_p1 RrC1090_p3 RrC1090_p4 RrC1094_p2 RrC1095_p5 RrC1097_p3 RrC1099_p3 RrC109_p9 RrC11005_p1 RrC1100_p2 RrC11024_p1
RrC1103_p3 RrC11096_p2 RrC1109_p2 RrC1111_p7 RrC11120_p2 RrC1113_p6 RrC11211_p2 RrC11229_p1 RrC11231_p1 RrC11246_p1 RrC112_p5 RrC1132_p2 RrC11332_p2 RrC11355_p2 RrC11367_p1 RrC11381_p1 RrC11382_p2 RrC1139_p1 RrC11421_p1 RrC1147_p4 RrC11509_p1 RrC1151_p6 RrC11567_p1 RrC11574_p1 RrC11592_p2
RrC1159_p2 RrC11601_p1 RrC1161_p6 RrC11645_p1 RrC1165_p3 RrC11666_p2 RrC11669_p1 RrC11672_p2 RrC11748_p1 RrC1175_p4 RrC1176_p1 RrC11786_p1 RrC1178_p3 RrC1179_p5 RrC11802_p1 RrC1182_p7 RrC11869_p2 RrC1186_p2 RrC11880_p1 RrC11880_p2 RrC11918_p1 RrC1193_p3 RrC11947_p2 RrC1198_p3 RrC1198_p4
RrC11995_p1 RrC12004_p2 RrC12070_p1 RrC120_p5 RrC120_p8 RrC12115_p2 RrC12120_p1 RrC12155_p2 RrC1215_p1 RrC121_p5 RrC12247_p1 RrC12253_p1 RrC12307_p1 RrC12308_p1 RrC12329_p1 RrC12396_p1 RrC1244_p5 RrC12455_p1 RrC1246_p1 RrC12470_p1 RrC1249_p3 RrC12510_p1 RrC1251_p1 RrC12528_p1 RrC12570_p1
RrC12571_p1 RrC12592_p1 RrC125_p2 RrC1261_p3 RrC12629_p1 RrC12638_p2 RrC12651_p1 RrC12662_p2 RrC12685_p2 RrC1268_p3 RrC1270_p2 RrC1270_p4 RrC12741_p1 RrC12782_p2 RrC12792_p1 RrC12808_p2 RrC12824_p1 RrC1283_p2 RrC12843_p2 RrC1292_p3 RrC12947_p1 RrC1294_p2 RrC12954_p1 RrC12972_p1 RrC13083_p1
RrC130_p2 RrC130_p9 RrC13132_p3 RrC13135_p1 RrC13163_p1 RrC13187_p1 RrC1318_p2 RrC131_p9 RrC13209_p1 RrC13225_p2 RrC13227_p1 RrC1327_p3 RrC13297_p1 RrC13385_p1 RrC1339_p6 RrC13415_p1 RrC1342_p2 RrC13433_p1 RrC134_p1 RrC134_p8 RrC13508_p1 RrC13540_p1 RrC13542_p1 RrC13544_p1 RrC13544_p2
RrC13553_p1 RrC13562_p1 RrC13572_p1 RrC13575_p1 RrC1358_p1 RrC1358_p2 RrC13605_p1 RrC13638_p1 RrC13653_p2 RrC1367_p3 RrC13680_p1 RrC13682_p3 RrC13686_p1 RrC13689_p1 RrC1370_p2 RrC1372_p4 RrC1374_p1 RrC13751_p1 RrC13768_p1 RrC1384_p3 RrC13873_p1 RrC13874_p1 RrC13909_p1 RrC13915_p1 RrC13983_p1
RrC13987_p1 RrC14003_p1 RrC14012_p1 RrC14053_p2 RrC1407_p1 RrC14084_p1 RrC1410_p1 RrC14123_p1 RrC14231_p1 RrC14292_p2 RrC1432_p1 RrC1434_p1 RrC1437_p4 RrC1444_p2 RrC14464_p1 RrC144_p12 RrC14515_p1 RrC1454_p3 RrC14563_p1 RrC14568_p1 RrC14586_p1 RrC1469_p3 RrC1470_p4 RrC1471_p1 RrC14725_p1
RrC1472_p5 RrC14736_p2 RrC14749_p1 RrC14749_p2 RrC14759_p1 RrC147_p2 RrC1482_p4 RrC14841_p1 RrC1485_p2 RrC1487_p4 RrC14905_p1 RrC1490_p2 RrC14919_p1 RrC14951_p1 RrC14958_p1 RrC14964_p1 RrC15006_p1 RrC15037_p1 RrC15052_p1 RrC1508_p2 RrC15123_p1 RrC1512_p4 RrC1513_p3 RrC15142_p1 RrC15151_p1
RrC1516_p7 RrC15189_p1 RrC1520_p3 RrC1521_p4 RrC15250_p1 RrC1529_p5 RrC1530_p2 RrC15372_p1 RrC1539_p4 RrC15439_p1 RrC1548_p5 RrC1548_p6 RrC154_p4 RrC15504_p1 RrC15515_p1 RrC1551_p3 RrC1552_p3 RrC1559_p1 RrC1559_p2 RrC1561_p2 RrC1565_p2 RrC15669_p2 RrC15685_p1 RrC15700_p1 RrC15733_p1
RrC15766_p1 RrC15787_p1 RrC15797_p2 RrC1579_p1 RrC157_p3 RrC157_p8 RrC15837_p1 RrC1583_p2 RrC1584_p4 RrC1585_p3 RrC1588_p1 RrC158_p5 RrC158_p6 RrC1590_p2 RrC1591_p1 RrC15980_p1 RrC16002_p2 RrC16079_p1 RrC1609_p3 RrC1616_p1 RrC1616_p3 RrC16284_p1 RrC1630_p3 RrC16316_p1 RrC16331_p2
RrC1636_p1 RrC16393_p1 RrC16456_p1 RrC16464_p2 RrC16519_p2 RrC16523_p1 RrC1652_p5 RrC1654_p1 RrC1654_p3 RrC1658_p3 RrC16647_p1 RrC1672_p3 RrC16779_p2 RrC16808_p1 RrC1683_p3 RrC1684_p2 RrC1687_p1 RrC1690_p1 RrC16939_p1 RrC16947_p1 RrC1698_p4 RrC16_p15 RrC17028_p1 RrC1703_p1 RrC1706_p1
RrC17123_p1 RrC17193_p1 RrC171_p10 RrC17293_p1 RrC172_p9 RrC1736_p1 RrC1739_p2 RrC1741_p4 RrC17442_p1 RrC1746_p2 RrC17487_p1 RrC17488_p2 RrC174_p9 RrC17534_p1 RrC1755_p3 RrC17582_p2 RrC1758_p4 RrC176_p11 RrC17719_p1 RrC17737_p1 RrC17745_p1 RrC1779_p2 RrC177_p8 RrC17819_p1 RrC17854_p1
RrC1789_p4 RrC17961_p1 RrC180_p3 RrC180_p5 RrC18118_p1 RrC1811_p6 RrC18157_p1 RrC1817_p1 RrC18197_p1 RrC181_p2 RrC1822_p4 RrC18248_p1 RrC1836_p3 RrC183_p4 RrC183_p5 RrC1850_p2 RrC1857_p3 RrC1857_p4 RrC1858_p4 RrC18612_p1 RrC186_p4 RrC1874_p2 RrC1874_p3 RrC1877_p5 RrC1884_p5
RrC1885_p4 RrC1888_p3 RrC18904_p1 RrC18911_p1 RrC1895_p2 RrC18982_p1 RrC1904_p4 RrC1904_p6 RrC19059_p1 RrC190_p1 RrC190_p5 RrC1910_p4 RrC1921_p3 RrC1923_p4 RrC1924_p5 RrC1931_p2 RrC19324_p1 RrC19334_p1 RrC1933_p2 RrC1936_p3 RrC19372_p1 RrC19377_p1 RrC1937_p1 RrC19433_p1 RrC194_p1
RrC194_p4 RrC19533_p1 RrC1953_p1 RrC1954_p4 RrC19558_p1 RrC19711_p1 RrC1972_p2 RrC1982_p2 RrC198_p2 RrC198_p8 RrC1993_p1 RrC1995_p2 RrC199_p13 RrC199_p14 RrC199_p7 RrC199_p8 RrC2008_p4 RrC20109_p1 RrC2012_p2 RrC2015_p3 RrC201_p7 RrC20208_p2 RrC2021_p2 RrC20224_p1 RrC2027_p2
RrC2030_p4 RrC2043_p1 RrC20467_p2 RrC2047_p3 RrC2049_p4 RrC204_p5 RrC2050_p1 RrC20530_p1 RrC206_p7 RrC2070_p2 RrC2074_p6 RrC2075_p1 RrC20770_p1 RrC2090_p4 RrC2100_p4 RrC21035_p1 RrC2106_p1 RrC2111_p2 RrC2111_p3 RrC21126_p1 RrC21148_p1 RrC21162_p1 RrC2116_p3 RrC2116_p4 RrC2117_p1
RrC2118_p1 RrC21272_p1 RrC21292_p1 RrC2137_p2 RrC21389_p1 RrC21467_p1 RrC21479_p1 RrC2147_p4 RrC21538_p1 RrC21574_p1 RrC21584_p1 RrC2160_p3 RrC2184_p4 RrC2185_p3 RrC2188_p5 RrC2194_p1 RrC220_p2 RrC22108_p1 RrC2211_p2 RrC22249_p1 RrC22249_p2 RrC2227_p3 RrC222_p2 RrC222_p8 RrC22414_p1
RrC2243_p1 RrC22629_p1 RrC2262_p2 RrC22684_p1 RrC22685_p1 RrC2268_p2 RrC2270_p1 RrC2271_p1 RrC2277_p4 RrC227_p8 RrC22809_p1 RrC2281_p1 RrC2282_p3 RrC22858_p1 RrC22884_p1 RrC2297_p1 RrC2299_p2 RrC229_p10 RrC229_p3 RrC22_p4 RrC2300_p2 RrC2302_p2 RrC2305_p2 RrC2305_p4 RrC23081_p1
RrC2308_p3 RrC2315_p3 RrC2319_p4 RrC2325_p2 RrC2329_p3 RrC2333_p4 RrC23348_p1 RrC23434_p1 RrC23437_p2 RrC2343_p5 RrC2350_p3 RrC2360_p3 RrC23655_p1 RrC23662_p1 RrC2366_p3 RrC23699_p2 RrC2375_p2 RrC2389_p1 RrC2390_p1 RrC2395_p4 RrC239_p2 RrC23_p6 RrC2400_p2 RrC24059_p1 RrC24199_p1
RrC241_p8 RrC24212_p1 RrC24215_p1 RrC2434_p1 RrC24406_p2 RrC24435_p1 RrC2445_p6 RrC245_p5 RrC2466_p1 RrC24682_p1 RrC24757_p1 RrC2482_p5 RrC24994_p1 RrC2502_p3 RrC2508_p1 RrC2511_p1 RrC2514_p2 RrC2515_p2 RrC25194_p1 RrC2520_p2 RrC25279_p1 RrC2531_p6 RrC2539_p3 RrC25463_p1 RrC254_p2
RrC254_p6 RrC2550_p3 RrC2557_p4 RrC256_p3 RrC25746_p1 RrC2580_p4 RrC2595_p4 RrC2601_p1 RrC26138_p1 RrC261_p6 RrC261_p7 RrC2624_p5 RrC262_p2 RrC2633_p3 RrC2634_p3 RrC26376_p1 RrC26450_p1 RrC26487_p1 RrC264_p7 RrC26591_p1 RrC265_p5 RrC2674_p1 RrC2691_p3 RrC27142_p1 RrC27157_p1
RrC271_p1 RrC271_p2 RrC27305_p1 RrC27369_p1 RrC2737_p2 RrC27394_p1 RrC2743_p1 RrC2743_p2 RrC2743_p3 RrC2745_p2 RrC2750_p4 RrC275_p8 RrC27687_p1 RrC27768_p1 RrC2778_p2 RrC2779_p3 RrC278_p2 RrC27_p7 RrC2804_p3 RrC28062_p1 RrC2806_p5 RrC2806_p6 RrC2819_p4 RrC281_p4 RrC28221_p1
RrC28225_p1 RrC2826_p1 RrC28413_p1 RrC28424_p1 RrC2848_p2 RrC2857_p4 RrC285_p6 RrC2874_p1 RrC28768_p1 RrC28796_p1 RrC2879_p1 RrC2879_p4 RrC287_p2 RrC2884_p5 RrC288_p8 RrC2890_p1 RrC2893_p3 RrC29067_p1 RrC2911_p3 RrC2941_p2 RrC2943_p2 RrC2943_p3 RrC2951_p2 RrC2958_p3 RrC2966_p1
RrC296_p8 RrC2970_p1 RrC2978_p1 RrC2987_p1 RrC2997_p3 RrC3000_p2 RrC30012_p1 RrC3014_p1 RrC3031_p2 RrC3031_p3 RrC30373_p1 RrC3038_p1 RrC3044_p1 RrC3056_p1 RrC3056_p2 RrC3066_p2 RrC3073_p2 RrC30762_p1 RrC30938_p1 RrC3093_p2 RrC3094_p3 RrC3095_p2 RrC309_p5 RrC3103_p5 RrC3123_p2
RrC312_p6 RrC31336_p1 RrC3134_p1 RrC313_p13 RrC3142_p1 RrC3144_p2 RrC315_p6 RrC3164_p2 RrC3176_p1 RrC3177_p1 RrC3204_p2 RrC3204_p3 RrC32117_p1 RrC3212_p2 RrC321_p5 RrC3231_p1 RrC3231_p2 RrC3234_p2 RrC3242_p1 RrC3250_p1 RrC3255_p1 RrC3258_p4 RrC3258_p5 RrC325_p9 RrC3273_p4
RrC327_p5 RrC32961_p1 RrC3296_p1 RrC3297_p1 RrC32_p11 RrC3310_p1 RrC3327_p3 RrC332_p1 RrC3334_p1 RrC3368_p1 RrC338_p2 RrC3395_p2 RrC33_p11 RrC3401_p2 RrC340_p11 RrC340_p7 RrC3419_p2 RrC3420_p3 RrC34239_p1 RrC3431_p1 RrC3438_p5 RrC3458_p2 RrC346_p4 RrC3484_p3 RrC3491_p2
RrC3492_p2 RrC3495_p1 RrC3521_p4 RrC3528_p2 RrC3530_p3 RrC3563_p3 RrC3582_p4 RrC3586_p5 RrC359_p3 RrC3600_p2 RrC3612_p3 RrC361_p5 RrC362_p1 RrC3631_p2 RrC3648_p2 RrC3654_p2 RrC3657_p3 RrC3664_p1 RrC3664_p2 RrC3666_p4 RrC3669_p1 RrC36791_p1 RrC3692_p1 RrC3696_p2 RrC3704_p4
RrC3707_p2 RrC3709_p4 RrC371_p3 RrC3729_p1 RrC372_p10 RrC372_p9 RrC3730_p2 RrC3731_p1 RrC3740_p3 RrC37423_p1 RrC3743_p2 RrC3747_p2 RrC374_p4 RrC3765_p2 RrC376_p2 RrC3770_p4 RrC3771_p2 RrC3771_p3 RrC3776_p1 RrC377_p1 RrC37_p11 RrC3807_p2 RrC3807_p4 RrC3810_p1 RrC3816_p1
RrC381_p4 RrC3824_p1 RrC3832_p3 RrC3850_p2 RrC385_p2 RrC3863_p1 RrC3877_p4 RrC387_p3 RrC387_p7 RrC3893_p2 RrC3894_p1 RrC389_p2 RrC3906_p1 RrC390_p6 RrC3918_p1 RrC3928_p1 RrC3955_p2 RrC3957_p2 RrC396_p11 RrC3975_p2 RrC398_p2 RrC39_p8 RrC3_p1 RrC4000_p5 RrC4001_p3
RrC4005_p3 RrC4022_p1 RrC4022_p2 RrC402_p1 RrC4036_p1 RrC4037_p2 RrC4072_p3 RrC409_p3 RrC40_p11 RrC4102_p1 RrC4126_p3 RrC412_p9 RrC413_p11 RrC413_p6 RrC4148_p2 RrC414_p2 RrC4150_p3 RrC4153_p1 RrC4168_p1 RrC416_p2 RrC4206_p3 RrC4218_p2 RrC4218_p3 RrC4226_p2 RrC4239_p1
RrC4264_p4 RrC42715_p1 RrC4279_p3 RrC4283_p1 RrC4285_p2 RrC4287_p2 RrC4291_p3 RrC429_p5 RrC429_p6 RrC43086_p1 RrC4313_p2 RrC432_p6 RrC4333_p2 RrC4336_p2 RrC434_p2 RrC4364_p1 RrC436_p2 RrC4372_p2 RrC4375_p1 RrC4398_p1 RrC43_p5 RrC4407_p1 RrC4408_p2 RrC441_p1 RrC441_p5
RrC441_p7 RrC4441_p2 RrC4457_p4 RrC44607_p1 RrC446_p1 RrC4470_p2 RrC4474_p2 RrC4474_p4 RrC4487_p1 RrC4495_p1 RrC4499_p2 RrC451_p10 RrC452_p1 RrC4541_p1 RrC4541_p2 RrC4541_p3 RrC454_p4 RrC4561_p3 RrC457_p8 RrC45_p12 RrC46389_p1 RrC4642_p1 RrC4651_p1 RrC4664_p1 RrC4678_p1
RrC4681_p3 RrC4683_p1 RrC46_p2 RrC4706_p4 RrC4742_p4 RrC4764_p2 RrC4775_p1 RrC4794_p1 RrC4799_p3 RrC481_p7 RrC4823_p2 RrC4826_p2 RrC482_p2 RrC484_p10 RrC4850_p2 RrC4865_p3 RrC4870_p1 RrC4879_p1 RrC4897_p1 RrC4899_p1 RrC490_p3 RrC490_p7 RrC4918_p2 RrC4926_p1 RrC4929_p3
RrC4938_p1 RrC4945_p1 RrC495_p6 RrC4961_p4 RrC4966_p3 RrC4967_p2 RrC497_p3 RrC498_p1 RrC49_p6 RrC5019_p1 RrC502_p4 RrC5060_p3 RrC5081_p1 RrC5090_p1 RrC5097_p1 RrC50_p6 RrC510_p3 RrC511_p4 RrC511_p5 RrC511_p9 RrC5135_p1 RrC5147_p2 RrC515_p6 RrC5177_p2 RrC519_p2
RrC5223_p1 RrC5225_p1 RrC522_p6 RrC522_p8 RrC5238_p1 RrC5238_p2 RrC5248_p1 RrC5250_p3 RrC5260_p1 RrC52_p10 RrC52_p8 RrC5328_p3 RrC5337_p2 RrC533_p2 RrC533_p8 RrC5341_p3 RrC5344_p1 RrC534_p2 RrC5356_p2 RrC5371_p1 RrC5380_p1 RrC538_p3 RrC539_p7 RrC53_p6 RrC5412_p2
RrC5421_p1 RrC5444_p3 RrC5446_p1 RrC5490_p2 RrC549_p7 RrC54_p14 RrC54_p4 RrC54_p5 RrC5504_p2 RrC5517_p2 RrC551_p2 RrC5526_p2 RrC552_p2 RrC553_p2 RrC5561_p1 RrC557_p3 RrC5584_p1 RrC5588_p2 RrC5595_p2 RrC5611_p1 RrC5614_p2 RrC561_p1 RrC5633_p1 RrC5639_p2 RrC563_p10
RrC5642_p3 RrC5643_p1 RrC5650_p2 RrC5677_p2 RrC5687_p1 RrC572_p2 RrC5742_p4 RrC5744_p2 RrC5750_p1 RrC5755_p1 RrC5759_p1 RrC578_p3 RrC5793_p4 RrC5795_p2 RrC5795_p3 RrC579_p1 RrC5814_p1 RrC5832_p2 RrC5839_p3 RrC5854_p3 RrC585_p3 RrC5869_p2 RrC587_p2 RrC5885_p1 RrC5885_p2
RrC5886_p2 RrC5892_p4 RrC58_p6 RrC5917_p1 RrC5917_p2 RrC5923_p2 RrC5924_p1 RrC5929_p1 RrC5941_p1 RrC5992_p3 RrC5996_p1 RrC6015_p1 RrC6026_p1 RrC6052_p1 RrC6082_p3 RrC60_p3 RrC6114_p2 RrC6126_p1 RrC619_p5 RrC6213_p1 RrC6245_p1 RrC6248_p3 RrC6257_p2 RrC6260_p3 RrC6261_p1
RrC6261_p2 RrC6276_p1 RrC6319_p3 RrC631_p1 RrC6339_p2 RrC6344_p3 RrC635_p4 RrC6363_p1 RrC6384_p1 RrC6394_p2 RrC63_p9 RrC6419_p3 RrC6425_p1 RrC6428_p1 RrC6430_p2 RrC6431_p1 RrC644_p7 RrC6466_p1 RrC6468_p4 RrC6480_p2 RrC6480_p3 RrC6496_p1 RrC650_p7 RrC6518_p1 RrC6519_p2
RrC6527_p2 RrC6547_p2 RrC6595_p2 RrC659_p4 RrC659_p5 RrC65_p2 RrC6603_p1 RrC6636_p1 RrC6690_p1 RrC669_p8 RrC66_p4 RrC6704_p2 RrC670_p1 RrC6720_p2 RrC6741_p1 RrC67_p2 RrC6801_p1 RrC6812_p2 RrC6822_p1 RrC6873_p3 RrC690_p2 RrC692_p4 RrC6930_p1 RrC6931_p1 RrC6942_p2
RrC6951_p1 RrC6957_p4 RrC6959_p1 RrC698_p6 RrC7004_p1 RrC7017_p1 RrC703_p1 RrC7055_p2 RrC70_p3 RrC7129_p1 RrC7135_p1 RrC7137_p3 RrC713_p2 RrC7180_p2 RrC718_p4 RrC719_p2 RrC719_p4 RrC719_p6 RrC720_p1 RrC720_p2 RrC7210_p1 RrC723_p4 RrC723_p5 RrC7267_p1 RrC7270_p2
RrC7286_p1 RrC7303_p3 RrC7315_p2 RrC7341_p1 RrC7365_p2 RrC737_p2 RrC737_p5 RrC7387_p2 RrC7402_p1 RrC740_p3 RrC740_p4 RrC7420_p2 RrC7451_p1 RrC7460_p2 RrC7460_p3 RrC7476_p1 RrC7480_p1 RrC7497_p2 RrC7506_p1 RrC7564_p2 RrC7569_p2 RrC7569_p3 RrC7604_p2 RrC7658_p2 RrC7672_p1
RrC7683_p1 RrC7688_p2 RrC770_p3 RrC771_p3 RrC7729_p1 RrC7748_p1 RrC7777_p1 RrC7830_p1 RrC7846_p2 RrC7851_p1 RrC7865_p2 RrC7868_p2 RrC7870_p2 RrC7874_p2 RrC7893_p1 RrC7895_p2 RrC78_p3 RrC7909_p1 RrC791_p1 RrC7929_p1 RrC794_p4 RrC7993_p1 RrC799_p6 RrC8019_p2 RrC8042_p1
RrC8051_p1 RrC8066_p2 RrC8070_p1 RrC80_p3 RrC810_p3 RrC8113_p1 RrC8153_p1 RrC8164_p1 RrC8164_p2 RrC8172_p1 RrC81_p8 RrC8213_p2 RrC8228_p2 RrC8232_p1 RrC823_p8 RrC8277_p2 RrC8348_p2 RrC83_p2 RrC8401_p1 RrC8403_p1 RrC840_p1 RrC8414_p1 RrC8433_p3 RrC843_p1 RrC8454_p1
RrC8456_p2 RrC8462_p2 RrC8472_p1 RrC8506_p3 RrC851_p1 RrC8523_p1 RrC8523_p2 RrC8548_p1 RrC856_p3 RrC857_p3 RrC85_p8 RrC8613_p1 RrC8615_p1 RrC861_p6 RrC8657_p2 RrC8666_p2 RrC8705_p1 RrC8728_p1 RrC873_p4 RrC8755_p1 RrC877_p3 RrC877_p5 RrC8823_p2 RrC8827_p1 RrC8830_p1
RrC8836_p1 RrC884_p3 RrC8867_p3 RrC8870_p1 RrC8930_p2 RrC8951_p2 RrC8979_p1 RrC8979_p3 RrC8983_p1 RrC8_p11 RrC903_p2 RrC9083_p1 RrC9092_p1 RrC911_p1 RrC9144_p1 RrC914_p1 RrC914_p4 RrC9160_p1 RrC91_p2 RrC91_p5 RrC9211_p2 RrC9258_p2 RrC9281_p2 RrC9286_p1 RrC9292_p1
RrC9321_p1 RrC9365_p2 RrC938_p4 RrC938_p6 RrC9395_p1 RrC93_p1 RrC942_p3 RrC9456_p1 RrC9467_p2 RrC947_p4 RrC94_p5 RrC9507_p2 RrC950_p3 RrC9524_p1 RrC953_p1 RrC9563_p1 RrC959_p9 RrC9608_p2 RrC960_p1 RrC9636_p1 RrC9638_p1 RrC9653_p1 RrC965_p5 RrC9668_p1 RrC966_p5
RrC9690_p1 RrC9694_p2 RrC969_p1 RrC969_p7 RrC9704_p1 RrC9773_p1 RrC9774_p1 RrC9791_p1 RrC979_p1 RrC9802_p3 RrC9847_p6 RrC9861_p1 RrC986_p1 RrC98_p8 RrC9933_p1 RrC993_p6 RrC996_p3 RrC9986_p1 RrC9996_p1 RrC99_p4 RrC9_p15

Regulon: RrC7141_p3 targets
